Pathway: Glycine, serine and threonine metabolism - Agaricus bisporus var. burnettii JB137-S8
KEGG pathway abp00260
Organism: Agaricus bisporus var. burnettii JB137-S8 (Eukaryotes > Fungi > Basidiomycetes > Agaricomycetes)
Derived from the reference map by orthology, which does not show that the pathway is active here.
Class: Metabolism > Amino acid metabolism

Serine is derived from 3-phospho-D-glycerate, an intermediate of glycolysis, and glycine is derived from serine. Threonine is an essential amino acid, which animals cannot synthesize. In bacteria and plants, threonine is derived from aspartate.

## Glycine cleavage system (module M00621, complete in this genome)
(1) Glycine + Lipoylprotein <=> [Protein]-S8-aminomethyldihydrolipoyllysine + CO2 (R03425, EC 1.4.4.2). Catalysed by glycine cleavage system P protein (glycine dehydrogenase): AGABI1DRAFT_97062 (AGABI1DRAFT97062).
(2) [Protein]-S8-aminomethyldihydrolipoyllysine + Tetrahydrofolate <=> Dihydrolipoylprotein + 5,10-Methylenetetrahydrofolate + Ammonia (R04125, EC 2.1.2.10). Catalysed by glycine cleavage system T protein (aminomethyltransferase): AGABI1DRAFT_111807 (AGABI1DRAFT111807).
(3) Dihydrolipoylprotein => Lipoylprotein. Dihydrolipoylprotein + NAD+ <=> Lipoylprotein + NADH + H+ (R03815, EC 1.8.1.4). Catalysed by dihydrolipoyl dehydrogenase: AGABI1DRAFT_113912 (AGABI1DRAFT113912).
(4) From the substrate of step 2: Glycine + Tetrahydrofolate => Ammonia + 5,10-Methylenetetrahydrofolate. Glycine + Tetrahydrofolate + NAD+ <=> 5,10-Methylenetetrahydrofolate + Ammonia + CO2 + NADH + H+ (R01221, EC 1.4.1.27). Catalysed by glycine cleavage system P protein (glycine dehydrogenase): AGABI1DRAFT_97062; dihydrolipoyl dehydrogenase: AGABI1DRAFT_113912; glycine cleavage system T protein (aminomethyltransferase): AGABI1DRAFT_111807.

## Cysteine biosynthesis, homocysteine + serine => cysteine (module M00338, complete in this genome)
(1) L-Serine + L-Homocysteine => L-Cystathionine. L-Serine + L-Homocysteine <=> L-Cystathionine + H2O (R01290, EC 4.2.1.22). Catalysed by cystathionine beta-synthase: AGABI1DRAFT_70201 (AGABI1DRAFT70201).
(2) L-Cystathionine <=> L-Cysteine. L-Cystathionine + H2O <=> L-Cysteine + Ammonia + 2-Oxobutanoate (R01001, EC 4.4.1.1). Catalysed by cystathionine gamma-lyase: AGABI1DRAFT_62583 (AGABI1DRAFT62583).

## Threonine biosynthesis, aspartate => homoserine => threonine (module M00018, partly present)
(1) L-Aspartate => 4-Phospho-L-aspartate. ATP + L-Aspartate <=> ADP + 4-Phospho-L-aspartate (R00480, EC 2.7.2.4). Catalysed by aspartate kinase: AGABI1DRAFT_63198 (AGABI1DRAFT63198).
(2) 4-Phospho-L-aspartate => L-Aspartate 4-semialdehyde. L-Aspartate 4-semialdehyde + Orthophosphate + NADP+ <=> 4-Phospho-L-aspartate + NADPH + H+ (R02291, EC 1.2.1.11). Catalysed by aspartate-semialdehyde dehydrogenase: AGABI1DRAFT_84332 (AGABI1DRAFT84332).
(3) L-Aspartate 4-semialdehyde <=> L-Homoserine. L-Homoserine + NAD+ <=> L-Aspartate 4-semialdehyde + NADH + H+ (R01773, EC 1.1.1.3). Catalysed by homoserine dehydrogenase: AGABI1DRAFT_115285 (AGABI1DRAFT115285). Alternatively: L-Homoserine + NADP+ <=> L-Aspartate 4-semialdehyde + NADPH + H+ (R01775, EC 1.1.1.3). Catalysed by homoserine dehydrogenase: AGABI1DRAFT_115285.
(4) L-Homoserine => O-Phospho-L-homoserine. Reaction R01771. No gene is listed for this step.
(5) O-Phospho-L-homoserine => L-Threonine. O-Phospho-L-homoserine + H2O <=> L-Threonine + Orthophosphate (R01466, EC 4.2.3.1). Catalysed by threonine synthase: AGABI1DRAFT_60666 (AGABI1DRAFT60666).

## Betaine degradation, bacteria, betaine => pyruvate (module M00975, partly present)
(1) Betaine => N,N-Dimethylglycine. Reaction R13016. No gene is listed for this step.
(2) N,N-Dimethylglycine => Sarcosine. Reaction R01564 or R01565 or R13028. No gene is listed for this step.
(3) Sarcosine => Glycine. Sarcosine + H2O + Oxygen <=> Glycine + Formaldehyde + Hydrogen peroxide (R00610, EC 1.5.3.1). Catalysed by sarcosine oxidase / L-pipecolate oxidase: AGABI1DRAFT_37807 (AGABI1DRAFT37807).
(4) Glycine <=> L-Serine. 5,10-Methylenetetrahydrofolate + Glycine + H2O <=> Tetrahydrofolate + L-Serine (R00945, EC 2.1.2.1). Catalysed by glycine hydroxymethyltransferase: AGABI1DRAFT_129072 (AGABI1DRAFT129072), AGABI1DRAFT_87584 (AGABI1DRAFT87584).
(5) L-Serine => Pyruvate. L-Serine <=> Pyruvate + Ammonia (R00220, EC 4.3.1.17, 4.3.1.19). Catalysed by threonine dehydratase: AGABI1DRAFT_71690 (AGABI1DRAFT71690); L-serine/L-threonine ammonia-lyase: AGABI1DRAFT_69092 (AGABI1DRAFT69092).

## Serine biosynthesis, glycerate-3P => serine (module M00020, partly present)
(1) 3-Phospho-D-glycerate <=> 3-Phosphonooxypyruvate. 3-Phospho-D-glycerate + NAD+ <=> 3-Phosphonooxypyruvate + NADH + H+ (R01513, EC 1.1.1.95). Catalysed by D-3-phosphoglycerate dehydrogenase / 2-oxoglutarate reductase: AGABI1DRAFT_32551 (AGABI1DRAFT32551).
(2) 3-Phosphonooxypyruvate <=> O-Phospho-L-serine. O-Phospho-L-serine + 2-Oxoglutarate <=> 3-Phosphonooxypyruvate + L-Glutamate (R04173, EC 2.6.1.52). Catalysed by phosphoserine aminotransferase: AGABI1DRAFT_111584 (AGABI1DRAFT111584).
(3) O-Phospho-L-serine => L-Serine. Reaction R00582. No gene is listed for this step.

## Further reactions
  Betaine aldehyde => Betaine. Betaine aldehyde + NAD+ + H2O <=> Betaine + NADH + 2 H+ (R02565, EC 1.2.1.8). Catalysed by aldehyde dehydrogenase family 7 member A1: AGABI1DRAFT_114711 (AGABI1DRAFT114711).
  Betaine aldehyde => Betaine. Betaine aldehyde + NADP+ + H2O <=> Betaine + NADPH + 2 H+ (R02566, EC 1.2.1.8). Catalysed by aldehyde dehydrogenase family 7 member A1: AGABI1DRAFT_114711.
  L-Threonine <=> Glycine. L-Threonine <=> Glycine + Acetaldehyde (R00751, EC 4.1.2.48). Catalysed by threonine aldolase: AGABI1DRAFT_65982 (AGABI1DRAFT65982).
  Glycine => Glyoxylate. Glycine + H2O + Oxygen <=> Glyoxylate + Ammonia + Hydrogen peroxide (R00366, EC 1.4.3.3). Catalysed by D-amino-acid oxidase: AGABI1DRAFT_108801 (AGABI1DRAFT108801), AGABI1DRAFT_78624 (AGABI1DRAFT78624).
  Aminoacetone => Methylglyoxal. Aminoacetone + H2O + Oxygen <=> Methylglyoxal + Ammonia + Hydrogen peroxide (R02529, EC 1.4.3.21). Catalysed by primary-amine oxidase: AGABI1DRAFT_110804 (AGABI1DRAFT110804), AGABI1DRAFT_31353 (AGABI1DRAFT31353).
  Glycine <=> Glyoxylate. Glycine + 2-Oxoglutarate <=> Glyoxylate + L-Glutamate (R00372, EC 2.6.1.44). Catalysed by alanine-glyoxylate transaminase / serine-glyoxylate transaminase / serine-pyruvate transaminase: AGABI1DRAFT_132065 (AGABI1DRAFT132065), AGABI1DRAFT_83342 (AGABI1DRAFT83342).
  Glycine => 5-Aminolevulinate. Succinyl-CoA + Glycine <=> 5-Aminolevulinate + CoA + CO2 (R00830, EC 2.3.1.37). Catalysed by 5-aminolevulinate synthase: AGABI1DRAFT_120486 (AGABI1DRAFT120486).
  Glycine <=> L-Allothreonine. L-Allothreonine <=> Glycine + Acetaldehyde (R06171, EC 4.1.2.48). Catalysed by threonine aldolase: AGABI1DRAFT_65982.
  L-Allothreonine => L-2-Amino-3-oxobutanoic acid. L-Allothreonine + NADP+ <=> L-2-Amino-3-oxobutanoic acid + NADPH + H+ (R10851, EC 1.1.1.381). Catalysed by 3-hydroxy acid dehydrogenase / malonic semialdehyde reductase: AGABI1DRAFT_111277 (AGABI1DRAFT111277).
  L-Threonine => 2-Oxobutanoate. L-Threonine <=> 2-Oxobutanoate + Ammonia (R00996, EC 4.3.1.19). Catalysed by threonine dehydratase: AGABI1DRAFT_71690; L-serine/L-threonine ammonia-lyase: AGABI1DRAFT_69092.
  L-Serine <=> Hydroxypyruvate. L-Serine + Pyruvate <=> Hydroxypyruvate + L-Alanine (R00585, EC 2.6.1.51). Catalysed by alanine-glyoxylate transaminase / serine-glyoxylate transaminase / serine-pyruvate transaminase: AGABI1DRAFT_132065, AGABI1DRAFT_83342.
  L-Serine <=> Glycine. L-Serine + Glyoxylate <=> Hydroxypyruvate + Glycine (R00588, EC 2.6.1.45). Catalysed by alanine-glyoxylate transaminase / serine-glyoxylate transaminase / serine-pyruvate transaminase: AGABI1DRAFT_132065, AGABI1DRAFT_83342.
  D-Serine <=> Pyruvate. D-Serine <=> Pyruvate + Ammonia (R00221, EC 4.3.1.18). Catalysed by D-serine ammonia-lyase: AGABI1DRAFT_66972 (AGABI1DRAFT66972).
  L-Serine => L-Cysteine. L-Serine + Hydrogen sulfide <=> L-Cysteine + H2O (R00891, EC 4.2.1.22). Catalysed by cystathionine beta-synthase: AGABI1DRAFT_70201.
  L-Serine => Phosphatidylserine. CDP-diacylglycerol + L-Serine <=> CMP + Phosphatidylserine (R01800, EC 2.7.8.8). Catalysed by CDP-diacylglycerol---serine O-phosphatidyltransferase: AGABI1DRAFT_111326 (AGABI1DRAFT111326).
  L-Serine => L-Tryptophan. L-Serine + Indoleglycerol phosphate <=> L-Tryptophan + D-Glyceraldehyde 3-phosphate + H2O (R02722, EC 4.2.1.20). Catalysed by tryptophan synthase: AGABI1DRAFT_68137 (AGABI1DRAFT68137).
  D-Glycerate => 3-Phospho-D-glycerate. ATP + D-Glycerate <=> ADP + 3-Phospho-D-glycerate (R01514, EC 2.7.1.31). Catalysed by D-glycerate 3-kinase: AGABI1DRAFT_71924 (AGABI1DRAFT71924).
  2-Phospho-D-glycerate <=> 3-Phospho-D-glycerate (R01518, EC 5.4.2.12). Catalysed by 2,3-bisphosphoglycerate-independent phosphoglycerate mutase: AGABI1DRAFT_110949 (AGABI1DRAFT110949).

## Modules complete in this genome
  Cysteine biosynthesis, homocysteine + serine => cysteine (M00338)
  Glycine cleavage system (M00621)
